Secondary metabolism > phenolics > flavonoid biosynthesis > polyketide/acetate pathway > hydroxyacyl-CoA dehydrogenase (HCD)
Setaria italica, MapMan bin assignment (PLAZA 5.0)

Identifier: 9.2.2.1.2
Parent bin: Secondary metabolism > phenolics > flavonoid biosynthesis > polyketide/acetate pathway

Genes assigned to this bin (1):
- Seita.5G409600
